Organism: Durio zibethinus
Source: MapMan bin assignment (PLAZA 5.0)

Genes assigned to this bin (2):
- Duzib147G0824
- Duzib187G1764

MapMan bin: RNA processing > organelle machinery > ribonuclease activities > endoribonuclease (MNU)
Identifier: 16.11.1.7
Parent bin: RNA processing > organelle machinery > ribonuclease activities
